Organism: Helicobacter hepaticus ATCC 51449. Proteins placed by automatic annotation (unreviewed entries).

Member: aconitate hydratase (EC 4.2.1.3); 2-methylcitrate dehydratase (EC 4.2.1.79). Genes: prpD (HH_0399, Q7VJ44)
  citrate = D-threo-isocitrate [RHEA:10336]
  (2S,3S)-2-methylcitrate = 2-methyl-cis-aconitate + H2O [RHEA:17725]
Member: aconitate hydratase (EC 4.2.1.3); 2-methylisocitrate dehydratase (EC 4.2.1.99). Genes: acnB (HH_1737, Q7VFE0)
  citrate = D-threo-isocitrate [RHEA:10336]
  (2S,3R)-3-hydroxybutane-1,2,3-tricarboxylate = 2-methyl-cis-aconitate + H2O [RHEA:17941]
Member: methylisocitrate lyase (EC 4.1.3.30). Genes: prpB (HH_0397, Q7VJ46)
  (2S,3R)-3-hydroxybutane-1,2,3-tricarboxylate = pyruvate + succinate [RHEA:16809]

Pathway: propanoate degradation (organic acid metabolism) in Helicobacter hepaticus ATCC 51449.
